Pathway: Arginine biosynthesis - Fructilactobacillus carniphilus
KEGG pathway fcp00220
Organism: Fructilactobacillus carniphilus (Prokaryotes > Bacteria > Bacilli > Fructilactobacillus)
The steps and any description are KEGG's general ones. This genome's genes are matched to them by orthology.
Only part of this genome's gene assignments is listed here.
Class: Metabolism > Amino acid metabolism

Reactions:
N-(L-Arginino)succinate => L-Arginine + Fumarate. N-(L-Arginino)succinate <=> Fumarate + L-Arginine (R01086, EC 4.3.2.1). Catalysed by argininosuccinate lyase: argH (M3M37_02410).
Ammonia => L-Glutamine. ATP + L-Glutamate + Ammonia <=> ADP + Orthophosphate + L-Glutamine (R00253, EC 6.3.1.2). Catalysed by glutamine synthetase: glnA (M3M37_04560).
